Nitrate reduction (assimilation) in Ophiocordyceps sinensis

Class: Nitrogen metabolism. Proteins placed by automatic annotation (unreviewed entries).

Member: nitrite reductase [NAD(P)H] (EC 1.7.1.4); nitrite reductase (NADH) (EC 1.7.1.15). Genes: G6O67_008147 (A0A8H4LS89)
  NH4(+) + 3 NAD(+) + 2 H2O = nitrite + 3 NADH + 5 H(+) [RHEA:24628]
  NH4(+) + 3 NADP(+) + 2 H2O = nitrite + 3 NADPH + 5 H(+) [RHEA:24632]
